One subsystem of EMBL GEMs Parachlamydia acanthamoebae UV 7, a genome-scale metabolic model of Parachlamydia acanthamoebae UV 7: 3 reactions and 2 genes.
The model file names no subsystems; reactions are grouped by the subsystem or pathway that their identifiers have in BiGG, VMH, KEGG or MetaCyc, so a group may be only a fragment of its pathway.

1. Fumarate reductase / succinate dehydrogenase (irreversible) (periplasmic, membrane potential dissipating)
   Menaquinone 8 [cytosol] + Succinate [cytosol] + 2 H+ [periplasm] → Fumarate [cytosol] + 2 H+ [cytosol] + Menaquinol 8 [cytosol]

2. Inositol 2-dehydrogenase, EC 1.1.1.18
   Myo-Inositol + NAD+ → H+ + NADH + 2-Inosose  (cytosol)
   Genes: WP_013924062.1

3. Pyruvate,phosphate dikinase., EC 2.7.9.1
   ATP + Phosphate + Pyruvate → AMP + H+ + Phosphoenolpyruvate + Diphosphate  (cytosol)
   Genes: WP_013924500.1

Genes: WP_013924062.1, WP_013924500.1

Subsystem: Central Metabolism